A KEGG organism pathway
Organism: Rahnella victoriana (Prokaryotes > Bacteria > Enterobacteria > Rahnella)
The steps and any description are KEGG's general ones. This genome's genes are matched to them by orthology.

Reactions:
Propenoyl-CoA <=> 3-Hydroxypropionyl-CoA. 3-Hydroxypropionyl-CoA <=> Propenoyl-CoA + H2O (R03045, EC 4.2.1.17). Catalysed by 3-hydroxyacyl-CoA dehydrogenase / enoyl-CoA hydratase / 3-hydroxybutyryl-CoA epimerase: fadJ (J9880_13860); 3-hydroxyacyl-CoA dehydrogenase / enoyl-CoA hydratase / 3-hydroxybutyryl-CoA epimerase / enoyl-CoA isomerase: fadB (J9880_06270).
beta-Alanine <=> 3-Oxopropanoate. beta-Alanine + 2-Oxoglutarate <=> 3-Oxopropanoate + L-Glutamate (R00908, EC 2.6.1.19). Catalysed by 4-aminobutyrate aminotransferase: J9880_23205.
beta-Alanine => Pantothenate. ATP + (R)-Pantoate + beta-Alanine <=> AMP + Diphosphate + Pantothenate (R02473, EC 6.3.2.1). Catalysed by pantoate--beta-alanine ligase: panC (J9880_03870).
L-Aspartate => beta-Alanine. L-Aspartate <=> beta-Alanine + CO2 (R00489, EC 4.1.1.11). Catalysed by aspartate 1-decarboxylase: panD (J9880_03875).

The pathway described above: beta-Alanine metabolism - Rahnella victoriana
KEGG pathway rvc00410
Class: Metabolism > Metabolism of other amino acids
